A pathway in Equus caballus.

Steps of the pathway:
- (SUFU, GLI1, GLI2, GLI3, KIF7) -> Activated form (GLI1, GLI2, GLI3) + SUFU {Ub at Lys257} (promoted by (ARRB1, KIF3A, ARRB2); dashed line)
- Activated form (GLI1, GLI2, GLI3) -> Degradation (catalysed by (SPOP, SPOPL, CUL3); dashed line)
- Activated form (GLI1, GLI2, GLI3) drives transcription or translation of (GLI1, GLI2, GLI3)
- Activated form (GLI1, GLI2, GLI3) drives transcription or translation of (CCND1, CCND2)
- Activated form (GLI1, GLI2, GLI3) drives transcription or translation of (PTCH1, PTCH2)
- Activated form (GLI1, GLI2, GLI3) drives transcription or translation of BCL2 [nucleus]
- Activated form (GLI1, GLI2, GLI3) drives transcription or translation of HHIP [nucleus]
- HH-producing cell -> (DHH, SHH, IHH)
- (DHH, SHH, IHH) -> (GAS1, LRP2, CDON, BOC)
- (DHH, SHH, IHH) -> (PTCH1, PTCH2)
- (PTCH1, PTCH2) -> (PTCH1 {Ub}, PTCH2 {Ub}) (dashed line)
- (PTCH1 {Ub}, PTCH2 {Ub}) -> Degradation (dashed line)
- (EVC, EVC2) is linked to SMO
- SMO is linked to (ARRB1, KIF3A, ARRB2)
- SMO -| (PRKACA, PRKACB, PRKACG)
- (ARRB1, KIF3A, ARRB2) is linked to GPR161
- GPR161 -> GPR161 (dashed line)
- HHIP -| (DHH, SHH, IHH)
- SMO -> SMO (dashed line)
- (CSNK1G2, GRK2, CSNK1A1L, CSNK1A1, CSNK1G3, CSNK1D, CSNK1G1, CSNK1E, GRK3) -> SMO
- (SPOP, SPOPL, CUL3) -> SUFU {Ub at Lys257}
- SUFU {Ub at Lys257} -> Degradation (dashed line)
- FBXL17 -> SUFU {Ub at Lys257} (PMID 27234298)
- (SMURF1, SMURF2) -> (PTCH1 {Ub}, PTCH2 {Ub})

Gene products (41): CSNK1G2, GRK2, FBXL17, GAS1, SUFU, HHIP, ARRB1, PRKACA, GLI1, KIF3A, CSNK1A1, PTCH1, SMO, EVC, CSNK1G3, CSNK1D, CSNK1G1, CSNK1E, DHH, SHH, IHH, PTCH2, SMURF1, SMURF2, LRP2, CDON, BOC, EVC2, PRKACB, GRK3, ARRB2, GLI2, GLI3, KIF7, GPR161, SPOP, SPOPL, CUL3, CCND1, CCND2, BCL2

This is the pathway: Hedgehog signaling
Organism: Equus caballus. WikiPathways WP4249.
This pathway was inferred from Homo sapiens pathway WP4249.gpml (WP4249_r141977) with a 96.0% conversion rate.
Classified as: Hedgehog signaling pathway; signaling pathway pertinent to development; signaling pathway

In the absence of the Hh ligand, the receptor PTCH (Patched) acts to prevent high expression and activity of SMO (Smoothened). When Hh is bound, the repression of SMO is relieved which leads to activation of the GLI transcription factors: activators Gli1 and Gli2 and repressor Gli3. Activated GLI then controls the transcription of hedgehog target genes.

Pathway adapted from KEGG.

Diagram labels: Cilium; Cytoplasm; Nucleus
References:
- Hedgehog signaling pathway http://www.genome.jp/kegg-bin/show_pathway?hsa04340. KEGG Pathway hsa04340
- Raducu M et al. (2016) SCF (Fbxl17) ubiquitylation of Sufu regulates Hedgehog signaling and medulloblastoma development. EMBO J. PMID 27234298